One subsystem of Gut microbiome atlas model msp_0901, a genome-scale metabolic model of unclassified Blautia (metagenomic species pangenome msp_0901): 19 reactions.
The model file names no subsystems; reactions are grouped by the subsystem or pathway that their identifiers have in BiGG, VMH, KEGG or MetaCyc, so a group may be only a fragment of its pathway.

1. Galactosylglycerol galactohydrolase, EC 3.2.1.22
   H2O + Galactosylglycerol -> Glycerol + Galactose  (cytosol)

2. ATP:D-galactose 1-phosphotransferase, EC 2.7.1.6
   ATP + Galactose -> ADP + D-Galactose 1-phosphate  (cytosol)

3. UDPglucose:alpha-D-galactose-1-phosphate uridylyltransferase, EC 2.7.7.12
   UDP-glucose + D-Galactose 1-phosphate <-> UDP-galactose + Glucose-1-phosphate  (cytosol)

4. UDP-D-galactopyranose furanomutase, EC 5.4.99.9
   UDP-galactose <-> UDP-D-galacto-1,4-furanose  (cytosol)

5. 1-alpha-D-Galactosyl-myo-inositol galactohydrolase, EC 3.2.1.22
   H2O + Galactinol -> Galactose + L-Inositol  (cytosol)

6. Epimelibiose galactohydrolase, EC 3.2.1.22
   H2O + Epimelibiose -> Galactose + D-Mannose  (cytosol)

7. Melibiitol galactohydrolase, EC 3.2.1.22
   H2O + Melibiitol -> Galactose + Sorbitol  (cytosol)

8. D-Galactose 6-phosphate ketol-isomerase, EC 5.3.1.26
   6-Phospho-D-galactose <-> D-Tagatose 6-phosphate  (cytosol)

9. ATP:D-tagatose-6-phosphate 1-phosphotransferase, EC 2.7.1.11, 2.7.1.144, 2.7.1.145, 2.7.1.56
   ATP + D-Tagatose 6-phosphate -> ADP + D-Tagatose 1,6-biphosphate  (cytosol)

10. ITP:D-Tagatose 6-phosphate 1-phosphotransferase, EC 2.7.1.11
   ITP + D-Tagatose 6-phosphate <-> IDP + D-Tagatose 1,6-biphosphate  (cytosol)

11. CTP:D-Tagatose 6-phosphate 1-phosphotransferase, EC 2.7.1.11
   CTP + D-Tagatose 6-phosphate -> CDP + D-Tagatose 1,6-biphosphate  (cytosol)

12. UTP:D-Tagatose 6-phosphate 1-phosphotransferase, EC 2.7.1.11
   UTP + D-Tagatose 6-phosphate -> UDP + D-Tagatose 1,6-biphosphate  (cytosol)

13. a-galactosidase (stachyose), EC 3.2.1.22
   H2O + Stachyose -> Galactose + Melitose  (cytosol)

14. Raffinose galactohydrolase, EC 3.2.1.22
   H2O + Melitose -> Sucrose + Galactose  (cytosol)

15. alpha-D-Glucoside glucohydrolase, EC 3.2.1.20, 3.2.1.26, 3.2.1.48
   H2O + Sucrose -> D-Glucose + D-Fructose  (cytosol)

16. Raffinose fructohydrolase, EC 3.2.1.26
   H2O + Melitose -> D-Fructose + Melibiose  (cytosol)

17. alpha-D-Glucoside glucohydrolase, EC 3.2.1.20, 3.2.1.22
   H2O + Melibiose -> D-Glucose + Galactose  (cytosol)

18. Stachyose fructohydrolase, EC 3.2.1.26
   H2O + Stachyose -> D-Fructose + Manninotriose  (cytosol)

19. rxn03838, EC 3.2.1.22
   H2O + Manninotriose -> Galactose + Melibiose  (cytosol)

Subsystem: Galactose metabolism